Organism: Candidatus Giovannonibacteria bacterium, genome GCA_016432405.1 (Other_Bacteria); 2 of 9 orthologous groups of one pathway present.

- UbiA, 4-hydroxybenzoate polyprenyltransferase (COG0382; EC 2.5.1.39): HYW15_01535 (QQG42871.1, 291 aa)
- UbiG, 2-polyprenyl-6-hydroxyphenol methylase (COG2227; EC 2.1.1.222): HYW15_01475 (QQG42859.1, 265 aa), HYW15_01570 (QQG42878.1, 278 aa), HYW15_01610 (QQG42886.1, 405 aa), HYW15_01680 (QQG42900.1, 410 aa)
Not found in this genome: UbiC (COG3161), UbiD (COG0043), UbiX (COG0163), UbiH (COG0654), AarF (COG0661), COQ7 (COG2941), COQ4 (COG5031)

Pathway or system: Ubiquinone biosynthesis.
